Ubiquinone and other terpenoid-quinone biosynthesis in Helicobacter pylori 26695
Subsystem of AGORA2 Helicobacter pylori 26695, a genome-scale metabolic model of Helicobacter pylori 26695, version 2.01. It holds 10 reactions and 9 genes.
Reactions are grouped by the subsystem they have in other AGORA2 strains.

reaction | equation | compartment | EC | gene rule | PMID
AMMQT8r: S-adenosylmethione:2-demthylmenaquinone methyltransferase (menaquinone 8) | 2-Demethylmenaquinone 8 + S-Adenosyl-L-methionine ⇌ S-Adenosyl-L-homocysteine + H+ + Menaquinone 8 | cytoplasm | - | 85962.8.1557.peg | -
PHYQS: 2-heptaprenyl-1,4-naphthoquinone methyltransferase (EC 2.1.1.163) | S-Adenosyl-L-methionine + Demethylphylloquinone ⇌ S-Adenosyl-L-homocysteine + H+ + phylloquinone | cytoplasm | 2.1.1.- | 85962.8.peg.1557 or 85962.8.peg.1557 | -
CHDHR: Chorismate dehydratase | chorismate → 3-[(1-Carboxyvinyl)oxy]benzoate + H2O | cytoplasm | - | 85962.8.811.peg | -
ADXFTSNT: Aminodeoxyfutalosine synthase | 3-[(1-Carboxyvinyl)oxy]benzoate + S-Adenosyl-L-methionine + H2O → 6-Amino-6-deoxyfutalosine + Bicarbonate + L-methionine | cytoplasm | - | 85962.8.685.peg | -
ADXFTDA: Aminodeoxyfutalosine deaminase | 6-Amino-6-deoxyfutalosine + H2O → Futalosinate + Ammonium | cytoplasm | - | 85962.8.94.peg | -
FTHD: Futalosine hydrolase | Futalosinate + H2O → Dehypoxanthine futalosinate + Hypoxanthine | cytoplasm | - | 85962.8.94.peg | -
DXFTOR: Dehypoxanthine futalosine:S-adenosyl-L-methionine oxidoreductase (cyclizing) | S-Adenosyl-L-methionine + Dehypoxanthine futalosinate → Cyclic dehypoxanthine futalosine + 5-Deoxyadenosine + H+ + L-methionine | cytoplasm | - | 85962.8.687.peg | -
DH6NPHS: 1,4-dihydroxy-6-naphthoate synthase (predicted reaction) | Cyclic dehypoxanthine futalosine → 1,4-dihydroxy-6-naphthoate + D-Glyceraldehyde | cytoplasm | - | 85962.8.162.peg | -
DH6NAOT4: 1,4-dihydroxy-6-naphthoate octaprenyltransferase (predicted reaction) | 1,4-dihydroxy-6-naphthoate + H+ + all-trans-Octaprenyl diphosphate → 2-Demethylmenaquinol 8 + CO2 + Diphosphate | cytoplasm | - | 85962.8.409.peg or 85962.8.1424.peg | -
ADXFTNS: Aminodeoxyfutalosine nucleosidase | 6-Amino-6-deoxyfutalosine + H2O → Adenine + Dehypoxanthine futalosinate + H+ | cytoplasm | - | 85962.8.94.peg | -